Thiamine metabolism - Thermostichus vulcanus
KEGG pathway tvn00730
Organism: Thermostichus vulcanus (Prokaryotes > Bacteria > Cyanobacteriota > Thermostichus)
Genes are placed on KEGG's reference pathway by orthology. The organism may not use every step.
Class: Metabolism > Metabolism of cofactors and vitamins

Thiamine biosynthesis, prokaryotes, AIR (+ DXP/glycine) => TMP/TPP (module M00895, partly present)
Step 1: Sulfur-carrier protein => Adenylyl-[sulfur-carrier protein]. Reaction R07459. No gene is listed for this step.
Step 2: Adenylyl-[sulfur-carrier protein] => Thiocarboxy-[sulfur-carrier protein]. Reaction R07461. No gene is listed for this step.
Step 3: New starting compound: Glycine => Iminoglycine. Glycine + Oxygen <=> Iminoglycine + Hydrogen peroxide (R07463, EC 1.4.3.19). Catalysed by glycine oxidase: NIES2134_103350.
Step 4: 1-Deoxy-D-xylulose 5-phosphate + Iminoglycine + Thiocarboxy-[sulfur-carrier protein] => 2-[(2R,5Z)-2-Carboxy-4-methylthiazol-5(2H)-ylidene]ethyl phosphate. 1-Deoxy-D-xylulose 5-phosphate + Iminoglycine + Thiocarboxy-[sulfur-carrier protein] <=> 2-[(2R,5Z)-2-Carboxy-4-methylthiazol-5(2H)-ylidene]ethyl phosphate + Sulfur-carrier protein + 2 H2O (R10247, EC 2.8.1.10). Catalysed by thiazole synthase: thiG (NIES2134_103500).
Step 5: 2-[(2R,5Z)-2-Carboxy-4-methylthiazol-5(2H)-ylidene]ethyl phosphate => 2-(2-Carboxy-4-methylthiazol-5-yl)ethyl phosphate. Reaction R09977. No gene is listed for this step.
Step 6: New starting compound: Aminoimidazole ribotide => 4-Amino-2-methyl-5-(phosphooxymethyl)pyrimidine. Aminoimidazole ribotide + S-Adenosyl-L-methionine <=> 4-Amino-2-methyl-5-(phosphooxymethyl)pyrimidine + 5'-Deoxyadenosine + L-Methionine + Formate + CO (R03472, EC 4.1.99.17). Catalysed by phosphomethylpyrimidine synthase: thiC (NIES2134_100580).
Step 7: 4-Amino-2-methyl-5-(phosphooxymethyl)pyrimidine => 4-Amino-5-hydroxymethyl-2-methylpyrimidine diphosphate. Reaction R04509. No gene is listed for this step.
Step 8: 4-Amino-5-hydroxymethyl-2-methylpyrimidine diphosphate + 2-(2-Carboxy-4-methylthiazol-5-yl)ethyl phosphate => Thiamin monophosphate. 4-Amino-5-hydroxymethyl-2-methylpyrimidine diphosphate + 2-(2-Carboxy-4-methylthiazol-5-yl)ethyl phosphate <=> Thiamin monophosphate + Diphosphate + CO2 (R10712, EC 2.5.1.3). Catalysed by thiamine-phosphate pyrophosphorylase: thiE (NIES2134_118740).
Step 9: Thiamin monophosphate => Thiamin diphosphate. ATP + Thiamin monophosphate <=> ADP + Thiamin diphosphate (R00617, EC 2.7.4.16). Catalysed by thiamine-monophosphate kinase: NIES2134_103370.

Further reactions
- Thiamin monophosphate => Thiamine. Thiamin monophosphate + H2O <=> Thiamine + Orthophosphate (R02135, EC 3.1.3.100). Catalysed by ribosome biogenesis GTPase / thiamine phosphate phosphatase: NIES2134_109240.
- 4-Amino-5-hydroxymethyl-2-methylpyrimidine diphosphate + 4-Methyl-5-(2-phosphooxyethyl)thiazole => Thiamin monophosphate. 4-Amino-5-hydroxymethyl-2-methylpyrimidine diphosphate + 4-Methyl-5-(2-phosphooxyethyl)thiazole <=> Diphosphate + Thiamin monophosphate (R03223, EC 2.5.1.3). Catalysed by thiamine-phosphate pyrophosphorylase: thiE.
- Thiamin diphosphate => Thiamin monophosphate. Thiamin diphosphate + H2O <=> Thiamin monophosphate + Orthophosphate (R00615, EC 3.6.1.-). Catalysed by ribosome biogenesis GTPase / thiamine phosphate phosphatase: NIES2134_109240.
- Thiamin diphosphate => Thiamin triphosphate. Thiamin diphosphate + ADP <=> Thiamin triphosphate + AMP (R11319, EC 2.7.4.3). Catalysed by adenylate kinase: NIES2134_124320.
- D-Glyceraldehyde 3-phosphate + Pyruvate => 1-Deoxy-D-xylulose 5-phosphate. Pyruvate + D-Glyceraldehyde 3-phosphate <=> 1-Deoxy-D-xylulose 5-phosphate + CO2 (R05636, EC 2.2.1.7). Catalysed by 1-deoxy-D-xylulose-5-phosphate synthase: NIES2134_106200.
- [Enzyme]-cysteine + L-Cysteine => [Enzyme]-S-sulfanylcysteine. [Enzyme]-cysteine + L-Cysteine <=> [Enzyme]-S-sulfanylcysteine + L-Alanine (R07460, EC 2.8.1.7). Catalysed by cysteine desulfurase: nifS_1 (NIES2134_110070), nifS_3 (NIES2134_124180).
